# Secondary Metabolites: Glyoxylate Cycle (SMP0449198, PW466232)

Organism: Tatumella ptyseos ATCC 33301
Category: Metabolite Pathway / Metabolic
Propagated by homology from SMP0000983

## Description
The glyoxylate cycle starts with the interaction of Acetyl-Coa with a water molecule and Oxalacetic acid interact through a Citrate synthase resulting in a release of a coenzyme a and citric acid. The citric acid gets dehydrated through a citrate hydro-lyase resulting in the release of a water molecule and cis-Aconitic acid. The cis-Aconitic acid is then hydrated in an reversible reaction through an aconitate hydratase resulting in an Isocitric acid. The isocitric acid then interacts in a reversible reaction through isocitrate lyase resulting in the release of a succinic acid and a glyoxylic acid. The glyoxylic acid then reacts in a reversible reaction with an acetyl-coa, and a water molecule in a reversible reaction, resulting in a release of a coenzyme A, a hydrogen ion and an L-malic acid. The L-malic acid interacts in a reversible reaction through a NAD driven malate dehydrogenase resulting in the release of NADH, a hydrogen ion and an Oxalacetic acid.

## Reactions among these elements
1. Oxalacetic acid => Citric acid
2. cis-Aconitic acid => trans-Aconitic acid

## Proteins
Histidine kinase; 3-isopropylmalate dehydratase large subunit

## Genes in the diagram
leuC

## Compounds and other labels in the diagram
Acetyl-CoA; cis-Aconitic acid; Citric acid; Coenzyme A; Glyoxylic acid; Hydrogen Ion; Hydroxypropanedioic acid; Isocitric acid; L-Malic acid; Magnesium; NAD; NADH; Oxalacetic acid; Succinic acid; trans-Aconitic acid; Water